Citrulline-nitric oxide cycle

Organism: Beta vulgaris
Source: Plant Reactome R-BVU-5633340; GO: nitric oxide biosynthetic process (GO:0006809)

Inferred computationally, by protein orthology, from the curated rice pathway; names of forms and residue numbers follow that pathway's proteins.

Part of: Amino acid metabolism

Steps (the source gives no order; links and order are inferred where one step's product is used by another):

1. L-arginine+NADPH+H++oxygen->L-citrulline+nitric oxide+NADP++H2O
Reaction: L-Arg + NADPH + H+ + O2 -> L-Cit + NO + NADP+ + H2O
Takes place in: plastid stroma
Catalyst: LOC104906620, nitric-oxide synthase activity (EC 1.14.13.39)
Where:
  L-Arg = L-argininium(1+)
  L-Cit = L-citrulline zwitterion
  NO = nitric oxide
Leads to: step 2

2. Conversion of L-citrulline to L-argininosuccinate
Reaction: L-Asp + L-Cit + ATP -> N-(L-Arginino)succinate + PPi + adenosine 5'-monophosphate
Takes place in: plastid stroma
Catalyst: LOC104885547, argininosuccinate synthase activity (EC 6.3.4.5)
Where:
  L-Asp = L-aspartate(1-)
  N-(L-Arginino)succinate = (N(omega)-L-arginino)succinate(1-)

Participating genes (2): LOC104885547, LOC104906620